Organism: Drosophila erecta. Proteins placed by automatic annotation (unreviewed entries).

Sub-pathway: IMP from AMP
Step 1 of 1: AMP deaminase (EC 3.5.4.6). Genes: Dere\GG19481 (Dere_GG19481, B3NVY0)
  AMP + H2O + H(+) = IMP + NH4(+) [RHEA:14777]

Pathway: IMP biosynthesis via salvage pathway (purine metabolism) in Drosophila erecta.
